Pyruvate oxidation in Sulfuritalea hydrogenivorans sk43H DSM 22779

Genome GCF_000828635.1 (Betaproteobacteria); 8 of 10 orthologous groups present.

- AcoB, Pyruvate/2-oxoglutarate/acetoin dehydrogenase complex, dehydrogenase (E1) component, beta subunit (COG0022; EC 1.2.4.1): SUTH_RS14830 (WP_041100335.1, 324 aa)
- AceF, Pyruvate/2-oxoglutarate dehydrogenase complex, dihydrolipoamide acyltransferase (E2) component (COG0508; EC 2.3.1.12): SUTH_RS03675 (WP_070099324.1, 461 aa), SUTH_RS03685 (WP_041097179.1, 597 aa), SUTH_RS05955 (WP_041097837.1, 89 aa), SUTH_RS08980 (WP_041098694.1, 413 aa), SUTH_RS14835 (WP_041100337.1, 402 aa)
- PorA, Pyruvate:ferredoxin oxidoreductase or related 2-oxoacid:ferredoxin oxidoreductase, alpha subunit (COG0674; EC 1.2.7.1): SUTH_RS07040 (WP_231851112.1, 1652 aa), SUTH_RS08085 (WP_041098403.1, 418 aa), SUTH_RS14075 (WP_041100122.1, 616 aa), SUTH_RS14785 (WP_084207436.1, 635 aa)
- PorB, Pyruvate:ferredoxin oxidoreductase or related 2-oxoacid:ferredoxin oxidoreductase, beta subunit (COG1013; EC 1.2.7.1): SUTH_RS07040 (WP_231851112.1, 1652 aa), SUTH_RS08095 (WP_041098408.1, 447 aa), SUTH_RS14070 (WP_041100120.1, 351 aa), SUTH_RS14790 (WP_041100324.1, 337 aa)
- PorG, Pyruvate:ferredoxin oxidoreductase or related 2-oxoacid:ferredoxin oxidoreductase, gamma subunit (COG1014; EC 1.2.7.1): SUTH_RS03175 (WP_041097026.1, 1155 aa), SUTH_RS06025 (WP_041097882.1, 497 aa), SUTH_RS07040 (WP_231851112.1, 1652 aa), SUTH_RS08075 (WP_041098398.1, 190 aa), SUTH_RS10720 (WP_052473540.1, 1156 aa), SUTH_RS14075 (WP_041100122.1, 616 aa), SUTH_RS14785 (WP_084207436.1, 635 aa), SUTH_RS14880 (WP_041100349.1, 204 aa)
- AcoA, TPP-dependent pyruvate or acetoin dehydrogenase subunit alpha (COG1071; EC 1.2.4.1): SUTH_RS14825 (WP_041100333.1, 339 aa)
- PorD, Pyruvate:ferredoxin oxidoreductase or related 2-oxoacid:ferredoxin oxidoreductase, delta subunit (COG1144; EC 1.2.7.1): SUTH_RS07040 (WP_231851112.1, 1652 aa), SUTH_RS07135 (WP_041098204.1, 658 aa), SUTH_RS08080 (WP_041098401.1, 99 aa), SUTH_RS14795 (WP_041100326.1, 540 aa)
- AceE, Pyruvate dehydrogenase complex, dehydrogenase (E1) component (COG2609; EC 1.2.4.1): SUTH_RS03670 (WP_041097176.1, 891 aa)
Not found in this genome: PflD (COG1882), PDC1 (COG3961)
